Organism: Mus musculus (translated from human by orthology)

Regulation collected from pathway and interaction resources:
1. Fzr1 (Fizzy-related protein homolog) activates [this gene product] [HINT, SIGNOR, Wang; PMID 19822757, 23708001, 25306918, 25306923]
2. Akt1 (RAC-alpha serine/threonine-protein kinase) activates [this gene product] [PhosphoSite, REACH, RLIMS-P, SIGNOR, Sparser, iPTMnet; PMID 27593939, 29562639, 34123793]
3. Cdc20 (Cell division cycle protein 20 homolog) activates [this gene product] [HINT, SIGNOR; PMID 25306918, 25306923, 19822757]
4. Xrcc6 activates [this gene product] [SIGNOR; PMID 27593939]
5. Signalling regulators without a cited paper, each activates [this gene product]: Cdc14b [Wang]
6. Egr1 (Early growth response protein 1) induces transcription of [this gene product] [PAZAR, TRRUST, DoRothEA confidence A; PMID 18780286]
7. Myc (Myc proto-oncogene protein) induces transcription of [this gene product] [TFactS; PMID 11085504]
8. Srf (Serum response factor) induces transcription of [this gene product] [TRRUST, DoRothEA confidence D; PMID 18780286]
9. Phosphorylation at Thr152 by Akt1 [PhosphoSite, REACH, RLIMS-P, SIGNOR, Sparser; PMID 27593939, 29562639, 34123793]
10. Binding partners, no direction known: Anapc11 [HINT, Wang; PMID 20080579, 21700221, 22529100, 23288039, 23708001, 23708605, 23972993, 25043029, 25306918, 25306923, 25490258, 25825779, 25859049, 26811472, 27114510, 27120157, 27259151, 27522463, 27601667, 29517484, 32076268, 32152539, 32307883, 32393902, 33082289, 33306668, 34942047, 34942119, 35634770]; Anapc2 [DIP, HINT, Wang; PMID 23708001, 25306918, 25306923, 37735619]; Anapc4 [HINT, Wang; PMID 25306923, 37735619]; Birc2 [HINT, Lit-BM-17; PMID 21048196, 21113135]; Cdc23 [HINT, Wang; PMID 23708001, 25306918, 25306923]; Ubb [HINT, Lit-BM-17; PMID 26828794]; Ubc [HINT, Lit-BM-17; PMID 12524449, 12938929, 20622874, 21376237, 25306918, 28943312, 30017913, 30631154, 31230944, 33082289, 34642328, 34942047]

Target: Ube2s
Identifier: Q921J4
Protein name: Ubiquitin-conjugating enzyme E2 S